TGF-beta signaling pathway - Larimichthys crocea (large yellow croaker)
KEGG pathway lco04350
Organism: Larimichthys crocea (large yellow croaker) (Eukaryotes > Animals > Fishes > other Teleostei)
Derived from the reference map by orthology, which does not show that the pathway is active here.
Class: Environmental Information Processing > Signal transduction

[Interactions and regulation (reference wiring, genes placed by orthology)]
  bmp2b group (bmp2b, admp, bmp16, bmp4, bmp6, 104928596 [BMP2]) activates bmpr1a group (bmpr1a, bmpr1ba, bmpr1bb, acvr1, acvr1l).
  bmpr1a group activates smad1/smad5/smad9 by phosphorylation.
  bmpr1a group binds bmpr2 group (bmpr2, acvr2ab, acvr2aa, 104931750 [BMPR2]) and the complex of hjv + neo1a.
  inhbb/104919974 [INHBB]/104931304 [INHBB] activates bmpr1a group.
  The complex of Fe3+ + 104918274 [TF] activates tfr1b/104932773 [TFRC]/109137608 [TFRC].
  tfr1b/104932773 [TFRC]/109137608 [TFRC] activates tfr2.
  tfr2 binds hjv.
  Fe3+ binds 104918274 [TF].
  neo1a binds hjv.
  rgmd/rgma/rgmb binds bmpr1a group.
  nbl1 inhibits admp group (bmp2b, admp, bmp16, bmp4, bmp5, bmp6, bmp7b, bmp8a, gdf5, gdf6b, gdf6a, gdf7, amh, 104928596 [BMP2], 104939054 [BMP7]).
  admp group activates bmpr2/104931750 [BMPR2].
  chrd inhibits admp group.
  bmp16 group (bmp2b, admp, bmp16, bmp4, 104928596 [BMP2]) activates bmpr1a group.
  nog3 inhibits admp group.
  bambia inhibits bmpr1a group.
  smad1/smad5/smad9 induces expression of id1 group (id1, id2a, id3, id4).
  mapk3/mapk1 inhibits smad1/smad5/smad9 and smad2 group (smad2, smad3b, 104924990 [SMAD2], 104927744 [SMAD3]).
  si:dkey-5i3.5 inhibits smad1/smad5/smad9.
  lemd3 inhibits smad1/smad5/smad9 and smad2 group.
  thbs1b/thbs1a inhibits ltbp1.
  ltbp1 inhibits tgfb1a group (tgfb1a, tgfb5, tgfb2, tgfb3, 104922426 [TGFB3]).
  tgfb1a group activates tgfbr2b/104923102 [TGFBR2].
  tgfbr2b/104923102 [TGFBR2] activates rhoab group (rhoab, rhoca, rhoaa, 104931794 [RHOA], 104932082 [RHOA], 104933314 [RHOA]) and ppp2r1bb group (ppp2r1bb, ppp2cab, ppp2cb, 104938463 [PPP2C]).
  ppp2r1bb group activates rps6kb1a/104930044 [RPS6KB] by dephosphorylation.
  rhoab group activates rock1.
  dcn inhibits tgfb1a group.
  tnfb/104931067 [TNF]/104931068 [TNF] indirectly activates smad6b/smad7/104930524 [SMAD6].
  smad6b/smad7/104930524 [SMAD6] inhibits smad2 group and smad1/smad5/smad9.
  smad6b/smad7/104930524 [SMAD6] binds smurf2/smurf1/104933556 [SMURF].
  smurf2/smurf1/104933556 [SMURF] inhibits the complex of tgfbr2b/104923102 [TGFBR2] + tgfbr1b.
  bambia inhibits tgfbr1b.
  tgfbr1b activates smad2 group by phosphorylation.
  zfyve9b/zfyve9a/zfyve16 dissociates from smad2 group.
  smad2 group activates the complex of tfdp1a + rbl1.
  The complex of tfdp1a + rbl1 represses expression of myca/mych/104934318 [MYC].
  myca/mych/104934318 [MYC] inhibits cdkn2.
  The complex of skp1 + cul1 + rbx1 inhibits smad2 group.
  skib/skia binds the complex of ncor1 + skila + hdac1/104919311 [HDAC1_2] + sin3aa/104922785 [SIN3A].
  fmodb inhibits tgfb1a group.
  lrrc32/nrros/104923177 [LRRC32] activates tgfb1a group by binding.
  tgif1/tgif2 inhibits smad2 group.
  The complex of sp1 + ep300a group (ep300a, crebbpa, crebbpb, ep300b) induces expression of cdkn2.
  fsta inhibits inhbab group (inhbab, inhbaa, inhbb, 104919974 [INHBB], 104931304 [INHBB]).
  inhbab group activates acvr2ab/acvr2aa/acvr2ba.
  inhbab group inhibits tgfb1a group and spaw/ndr2/104920104 [NODAL].
  spaw/ndr2/104920104 [NODAL] activates acvr2ab/acvr2aa/acvr2ba.
  lft1 inhibits tgfb1a group and spaw/ndr2/104920104 [NODAL].
  bambia inhibits acvr1 group (acvr1, acvr1l, acvr1ba, 104938405 [ACVR1B]).
  acvr1 group activates smad2 group by phosphorylation.
  acvr1ba/acvr1c/104938405 [ACVR1B] activates smad2 group by phosphorylation.
  smad2 group induces expression of pitx2.

[Genes]
  skp1 (104924374): S-phase kinase-associated protein 1 [K03094]
  104931067: tumor necrosis factor [K03156]
  104931068: tumor necrosis factor-like [K03156]
  tnfb (104933337): tumor necrosis factor-like [K03156]
  cul1 (104933878): cullin 1 [K03347]
  ppp2r1bb (104918016): serine/threonine-protein phosphatase 2A 65 kDa regulatory subunit A beta isoform [K03456]
  rbx1 (104932083): E3 ubiquitin-protein ligase RBX1 [K03868; EC 2.3.2.32]
  mapk3 (104929510): mitogen-activated protein kinase 1 [K04371; EC 2.7.11.24]
  mapk1 (104932685): mitogen-activated protein kinase 1 [K04371; EC 2.7.11.24]
  104934318: transcriptional regulator Myc-B [K04377]
  myca (104935616): myc proto-oncogene protein [K04377]
  mych (104938695): transcriptional regulator Myc-2 [K04377]
  ppp2cab (104924365): serine/threonine-protein phosphatase 2A catalytic subunit alpha isoform [K04382; EC 3.1.3.16]
  ppp2cb (104935225): serine/threonine-protein phosphatase 2A catalytic subunit beta isoform [K04382; EC 3.1.3.16]
  104938463: serine/threonine-protein phosphatase 2A catalytic subunit alpha isoform [K04382; EC 3.1.3.16]
  tgfbr2b (104922506): TGF-beta receptor type-2 [K04388; EC 2.7.11.30]
  104923102: TGF-beta receptor type-2 [K04388; EC 2.7.11.30]
  ep300a (104918882): histone acetyltransferase p300 isoform X3 [K04498; EC 2.3.1.48]
  crebbpa (104925373): CREB-binding protein isoform X4 [K04498; EC 2.3.1.48]
  crebbpb (104925726): CREB-binding protein isoform X1 [K04498; EC 2.3.1.48]
  ep300b (104932063): histone acetyltransferase p300 isoform X5 [K04498; EC 2.3.1.48]
  104924990: mothers against decapentaplegic homolog 2 [K04500]
  smad2 (104928414): mothers against decapentaplegic homolog 2 [K04500]
  rhoab (104918352): rho-related GTP-binding protein RhoA-B [K04513]
  rhoca (104918363): rho-related GTP-binding protein RhoA-D [K04513]
  104931794: rho-related GTP-binding protein RhoA-C [K04513]
  104932082: transforming protein RhoA [K04513]
  rhoaa (104933039): rho-related GTP-binding protein RhoA-C [K04513]
  104933314: transforming protein RhoA [K04513]
  rock1 (104917703): rho-associated protein kinase 1 isoform X1 [K04514; EC 2.7.11.39]
  ncor1 (104923453): nuclear receptor corepressor 1 isoform X1 [K04650]
  chrd (104920897): chordin [K04657]
  nog3 (104928298): noggin [K04658]
  dcn (104918780): decorin [K04660]
  fsta (104922976): follistatin [K04661]
  bmp4 (104922404): bone morphogenetic protein 4 [K04662]
  bmp5 (104939831): bone morphogenetic protein 5 [K04663]
  gdf5 (104938314): growth/differentiation factor 5 [K04664]
  amh (104918414): muellerian-inhibiting factor isoform X1 [K04665]
  104920104: nodal [K04666]
  spaw (104920316): nodal [K04666]
  ndr2 (104929310): nodal homolog [K04666]
  inhbab (104932675): inhibin beta A chain [K04667]
  inhbaa (104934797): inhibin beta A chain [K04667]
  lft1 (104927083): left-right determination factor [K04668]
  acvr2ab (104926240): activin receptor type-2A [K04670; EC 2.7.11.30]
  acvr2aa (104935816): activin receptor type-2A isoform X4 [K04670; EC 2.7.11.30]
  bmpr2 (104926387): bone morphogenetic protein receptor type-2 [K04671; EC 2.7.11.30]
  104931750: bone morphogenetic protein receptor type-2 [K04671; EC 2.7.11.30]
  bmpr1a (104934248): bone morphogenetic protein receptor type-1A isoform X1 [K04673; EC 2.7.11.30]
  tgfbr1b (104931778): TGF-beta receptor type-1 [K04674; EC 2.7.11.30]
  acvr1 (104920073): activin receptor type-1 isoform X2 [K04675; EC 2.7.11.30]
  acvr1l (104926585): activin receptor type-1 [K04675; EC 2.7.11.30]
  smad1 (104917892): mothers against decapentaplegic homolog 1 [K04676]
  smad6b (104922324): mothers against decapentaplegic homolog 6 [K04677]
  104930524: mothers against decapentaplegic homolog 6 [K04677]
  smurf2 (104929439): E3 ubiquitin-protein ligase SMURF2 isoform X1 [K04678; EC 2.3.2.26]
  smurf1 (104932078): E3 ubiquitin-protein ligase SMURF1 isoform X1 [K04678; EC 2.3.2.26]
  104933556: E3 ubiquitin-protein ligase SMURF2 isoform X2 [K04678; EC 2.3.2.26]
  zfyve9b (104918496): zinc finger FYVE domain-containing protein 9 isoform X1 [K04679]
  zfyve9a (104937617): zinc finger FYVE domain-containing protein 9 isoform X1 [K04679]
  zfyve16 (104938607): zinc finger FYVE domain-containing protein 16 isoform X1 [K04679]
  id1 (104939204): DNA-binding protein inhibitor ID1 [K04680]
  rbl1 (104931991): retinoblastoma-like protein 1 [K04681]
  tfdp1a (104932091): transcription factor Dp-1 [K04683]
  sp1 (104919961): transcription factor Sp1 isoform X1 [K04684]
  cdkn2 (104926969): cyclin-dependent kinase inhibitor 2B [K04685]
  pitx2 (104917920): paired-like homeodomain transcription factor 2 [K04686]
  104930044: ribosomal protein S6 kinase beta-2 isoform X1 [K04688; EC 2.7.11.1]
  rps6kb1a (104933515): ribosomal protein S6 kinase beta-1 isoform X1 [K04688; EC 2.7.11.1]
  104919311: probable histone deacetylase 1-B isoform X2 [K06067; EC 3.5.1.98]
  hdac1 (104920778): probable histone deacetylase 1-B [K06067; EC 3.5.1.98]
  104932773: transferrin receptor protein 1 [K06503]
  tfr1b (104937014): transferrin receptor protein 1 [K06503]
  109137608: transferrin receptor protein 1 [K06503]
  neo1a (104922801): neogenin [K06766]
  fbn1 (104920312): fibrillin-1 isoform X1 [K06825]
  rgmb (109137278): RGM domain family member B [K06847]
  fmodb (104927911): fibromodulin isoform X2 [K08121]
  bambia (104924083): BMP and activin membrane-bound inhibitor [K10162]
  sin3aa (104922381): LOW QUALITY PROTEIN: paired amphipathic helix protein Sin3a [K11644]
  104922785: paired amphipathic helix protein Sin3a [K11644]
  tgfb1a (109141681): transforming growth factor beta-1 proprotein [K13375]
  tgfb5 (104925539): transforming growth factor beta-2 proprotein [K13376]
  tgfb2 (104936633): transforming growth factor beta-2 proprotein [K13376]
  tgfb3 (104921351): transforming growth factor beta-3 proprotein [K13377]
  104922426: transforming growth factor beta-3 [K13377]
  acvr1ba (104932530): activin receptor type-1B [K13567; EC 2.7.11.30]
  104938405: activin receptor type-1B [K13567; EC 2.7.11.30]
  acvr1c (104920074): activin receptor type-1C [K13568; EC 2.7.11.30]
  bmpr1ba (104920273): bone morphogenetic protein receptor type-1B isoform X1 [K13578; EC 2.7.11.30]
  bmpr1bb (104924706): bone morphogenetic protein receptor type-1B isoform X1 [K13578; EC 2.7.11.30]
  acvr2ba (104932045): activin receptor type-2B [K13596; EC 2.7.11.30]
  104918274: serotransferrin [K14736]
  bmp6 (104927526): bone morphogenetic protein 6 [K16620]
  bmp7b (104919617): bone morphogenetic protein 7 isoform X1 [K16621]
  104939054: bone morphogenetic protein 7 isoform X1 [K16621]
  bmp8a (104931596): bone morphogenetic protein 8A [K16622]
  smad5 (104920560): mothers against decapentaplegic homolog 5 [K16790]
  smad9 (104928219): mothers against decapentaplegic homolog 9 [K16791]
  thbs1b (104926707): thrombospondin-1-like [K16857]
  thbs1a (104934764): thrombospondin-1 [K16857]
  id2a (104922142): DNA-binding protein inhibitor ID2 [K17693]
  id3 (104940403): DNA-binding protein inhibitor ID3 [K17694]
  id4 (104936268): DNA-binding protein inhibitor ID4 [K17695]
  skila (104926183): Ski-like protein [K18499]
  tgif1 (104926915): homeobox protein TGIF1 [K19383]
  lemd3 (104939118): inner nuclear membrane protein Man1 [K19410]
  tgif2 (104936485): homeobox protein TGIF2 [K19553]
  nbl1 (104928003): neuroblastoma suppressor of tumorigenicity 1 [K19558]
  ltbp1 (104922209): latent-transforming growth factor beta-binding protein 1 isoform X1 [K19559]
  smad7 (104928295): mothers against decapentaplegic homolog 7 [K19631]
  gdf6b (104929251): growth differentiation factor 6 [K20012]
  gdf6a (104931979): growth/differentiation factor 6 [K20012]
  gdf7 (109142805): growth differentiation factor 7 [K20013]
  bmp2b (104920857): bone morphogenetic protein 2 [K21283]
  104928596: bone morphogenetic protein 2 [K21283]
  admp (104931444): bone morphogenetic protein 2 [K21283]
  bmp16 (104936815): bone morphogenetic protein 4 isoform X2 [K21283]
  104919974: inhibin beta B chain [K22687]
  104931304: inhibin beta B chain [K22687]
  inhbb (104940378): inhibin beta B chain [K22687]
  rgmd (104920653): repulsive guidance molecule A [K23096]
  rgma (104921693): repulsive guidance molecule A [K23096]
  hjv (104937268): hemojuvelin [K23100]
  thsd4 (104920769): thrombospondin type-1 domain-containing protein 4 isoform X1 [K23377]
  adamtsl7 (104935964): thrombospondin type-1 domain-containing protein 4 [K23377]
  smad3b (104922325): mothers against decapentaplegic homolog 3 [K23605]
  104927744: mothers against decapentaplegic homolog 3 [K23605]
  tfr2 (104936942): transferrin receptor protein 2 [K23910]
  lrrc32 (104919193): transforming growth factor beta activator LRRC32 [K26316]
  104923177: transforming growth factor beta activator LRRC32 [K26316]
  nrros (104918169): transforming growth factor beta activator LRRC33 [K26317]
  skib (104930959): Ski oncogene [K26503]
  skia (104935812): Ski oncogene [K26503]
  si:dkey-5i3.5 (104918125): transmembrane protein 53 [K28359]
